# Nutrient uptake > phosphorus assimilation > phosphate signalling > regulatory protein (SPX)

Organism: Durio zibethinus
Source: MapMan bin assignment (PLAZA 5.0)

Genes assigned to this bin (10):
Duzib168G1328, Duzib160G0841, Duzib138G1184, Duzib192G0119, Duzib264G0100, Duzib187G1181, Duzib150G0074, Duzib168G0667, Duzib150G0554, Duzib187G1738

Identifier: 25.3.1.2
Parent bin: Nutrient uptake > phosphorus assimilation > phosphate signalling
